One subsystem of EMBL GEMs Pseudanabaena biceps PCC 7429, a genome-scale metabolic model of Pseudanabaena biceps PCC 7429: 3 reactions and 7 genes.
The model file names no subsystems; reactions are grouped by the subsystem or pathway that their identifiers have in BiGG, VMH, KEGG or MetaCyc, so a group may be only a fragment of its pathway.

- H+ + Nicotinamide adenine dinucleotide phosphate + 2 Reduced ferredoxin <-> Nicotinamide adenine dinucleotide phosphate - reduced + 2 Oxidized ferredoxin in the cytosol. Ferredoxin---NADP+ reductase (EC 1.18.1.2), encoded by WP_009626430.1 and WP_009627418.1 and WP_009629348.1.
- H+ + Nicotinamide adenine dinucleotide phosphate - reduced + 0.5 O2 -> H2O + Nicotinamide adenine dinucleotide phosphate in the cytosol. Mehler reaction (EC 1.6.3.2), encoded by WP_009629087.1 or WP_052017723.1.
- Succinate [cytosol] + Plastoquinone [periplasm] -> Fumarate [cytosol] + Plastoquinol [periplasm]. Succinate dehydrogenase (periplasm), encoded by WP_009628229.1 and WP_040687817.1.

Genes: WP_009626430.1, WP_009627418.1, WP_009629348.1, WP_009629087.1, WP_052017723.1, WP_009628229.1, WP_040687817.1

Subsystem: Photosynthesis